Pathway: Butanoate metabolism - Aquincola tertiaricarbonis
KEGG pathway ater00650
Organism: Aquincola tertiaricarbonis (Prokaryotes > Bacteria > Betaproteobacteria > Aquincola)
Projected from a reference pathway through KEGG orthologs, so not all of it need apply to this organism.
Class: Metabolism > Carbohydrate metabolism

GABA (gamma-Aminobutyrate) shunt (module M00027, partly present):
Step 1: L-Glutamate => 4-Aminobutanoate. Reaction R00261. No gene is listed for this step.
Step 2: 4-Aminobutanoate <=> Succinate semialdehyde. 4-Aminobutanoate + 2-Oxoglutarate <=> Succinate semialdehyde + L-Glutamate (R01648, EC 2.6.1.19). Catalysed by 4-aminobutyrate aminotransferase: gabT (MW290_01485), MW290_13520; 4-aminobutyrate aminotransferase / (S)-3-amino-2-methylpropionate transaminase / 5-aminovalerate transaminase: MW290_23390; 5-aminovalerate/4-aminobutyrate aminotransferase: gabT (MW290_19070).
Step 3: Succinate semialdehyde => Succinate. Succinate semialdehyde + NAD+ + H2O <=> Succinate + NADH + H+ (R00713, EC 1.2.1.16). Catalysed by succinate-semialdehyde dehydrogenase / glutarate-semialdehyde dehydrogenase: MW290_07880, MW290_19040, MW290_21440. Alternatively: Succinate semialdehyde + NADP+ + H2O <=> Succinate + NADPH + H+ (R00714, EC 1.2.1.16, 1.2.1.79). Catalysed by succinate-semialdehyde dehydrogenase / glutarate-semialdehyde dehydrogenase: MW290_07880, MW290_19040, MW290_21440.

Ketone body biosynthesis, acetyl-CoA => acetoacetate/3-hydroxybutyrate/acetone (module M00088, partly present):
Step 1: Acetyl-CoA <=> Acetoacetyl-CoA. 2 Acetyl-CoA <=> CoA + Acetoacetyl-CoA (R00238, EC 2.3.1.9). Catalysed by acetyl-CoA C-acetyltransferase: MW290_04390, MW290_12260, MW290_17005, MW290_19595.
Step 2: Acetoacetyl-CoA + Acetyl-CoA => (S)-3-Hydroxy-3-methylglutaryl-CoA. Reaction R01978. No gene is listed for this step.
Step 3: (S)-3-Hydroxy-3-methylglutaryl-CoA => Acetoacetate + Acetyl-CoA. (S)-3-Hydroxy-3-methylglutaryl-CoA <=> Acetyl-CoA + Acetoacetate (R01360, EC 4.1.3.4). Catalysed by hydroxymethylglutaryl-CoA lyase: MW290_06095, MW290_11375, MW290_17430, MW290_18600.
Step 4: Acetoacetate <=> (R)-3-Hydroxybutanoate. (R)-3-Hydroxybutanoate + NAD+ <=> Acetoacetate + NADH + H+ (R01361, EC 1.1.1.30). Catalysed by 3-hydroxybutyrate dehydrogenase: MW290_23905.
Step 5: From the product of step 3: Acetoacetate => Acetone. Reaction R01366. No gene is listed for this step.

Further reactions:
Acetoacetate <=> Acetoacetyl-CoA. Succinyl-CoA + Acetoacetate <=> Succinate + Acetoacetyl-CoA (R00410, EC 2.8.3.5). Catalysed by 3-oxoacid CoA-transferase subunit A: MW290_02060; 3-oxoacid CoA-transferase subunit B: MW290_02055.
Acetone => Methyl acetate. Acetone + NADPH + H+ + Oxygen <=> Methyl acetate + NADP+ + H2O (R10704, EC 1.14.13.226). Catalysed by acetone monooxygenase (methyl acetate-forming): MW290_07650.
Methyl acetate => Methanol. Methyl acetate + H2O <=> Acetate + Methanol (R10705, EC 3.1.1.114). Catalysed by methyl acetate hydrolase: MW290_07645.
Succinate <=> Fumarate. Quinone + Succinate <=> Hydroquinone + Fumarate (R02164, EC 1.3.5.1). Catalysed by succinate dehydrogenase flavoprotein subunit: sdhA (MW290_18460); succinate dehydrogenase iron-sulfur subunit: MW290_18465; succinate dehydrogenase cytochrome b subunit: sdhC (MW290_18450); succinate dehydrogenase membrane anchor subunit: sdhD (MW290_18455).
(R)-Malate <=> Pyruvate. (R)-Malate + NAD+ <=> Pyruvate + CO2 + NADH + H+ (R00215, EC 1.1.1.83). Catalysed by tartrate dehydrogenase/decarboxylase / D-malate dehydrogenase: MW290_05330, MW290_19740.
Pyruvate => (S)-2-Acetolactate. (S)-2-Acetolactate + CO2 <=> 2 Pyruvate (R00226, EC 2.2.1.6). Catalysed by acetolactate synthase I/II/III large subunit: MW290_24830, MW290_25780, MW290_29085; acetolactate synthase I/III small subunit: ilvN (MW290_25775).
(R)-Acetoin <=> (R,R)-Butane-2,3-diol. (R,R)-Butane-2,3-diol + NAD+ <=> (R)-Acetoin + NADH + H+ (R02946, EC 1.1.1.4). Catalysed by alcohol / (R,R)-butanediol / aldehyde dehydrogenase: MW290_09770.
Diacetyl => (S)-Acetoin. Diacetyl + NADH + H+ <=> (S)-Acetoin + NAD+ (R09078, EC 1.1.1.304). Catalysed by meso-butanediol dehydrogenase / (S,S)-butanediol dehydrogenase / diacetyl reductase: MW290_02795.
(S)-Acetoin <=> (S,S)-Butane-2,3-diol. (S,S)-Butane-2,3-diol + NAD+ <=> (S)-Acetoin + NADH + H+ (R03707, EC 1.1.1.76). Catalysed by meso-butanediol dehydrogenase / (S,S)-butanediol dehydrogenase / diacetyl reductase: MW290_02795.
Butanoyl-CoA => Crotonoyl-CoA. Butanoyl-CoA + FAD <=> FADH2 + Crotonoyl-CoA (R01175, EC 1.3.8.1). Catalysed by butyryl-CoA dehydrogenase: MW290_17015.
Crotonoyl-CoA <=> (S)-3-Hydroxybutanoyl-CoA. (S)-3-Hydroxybutanoyl-CoA <=> Crotonoyl-CoA + H2O (R03026, EC 4.2.1.17). Catalysed by enoyl-CoA hydratase: MW290_27470.
(S)-3-Hydroxybutanoyl-CoA <=> Acetoacetyl-CoA. (S)-3-Hydroxybutanoyl-CoA + NAD+ <=> Acetoacetyl-CoA + NADH + H+ (R01975, EC 1.1.1.35). Catalysed by 3-hydroxyacyl-CoA dehydrogenase: MW290_19855, MW290_29315, MW290_31870.
(S)-3-Hydroxybutanoyl-CoA <=> Acetoacetyl-CoA. (S)-3-Hydroxybutanoyl-CoA + NADP+ <=> Acetoacetyl-CoA + NADPH + H+ (R01976, EC 1.1.1.157). Catalysed by 3-hydroxybutyryl-CoA dehydrogenase: MW290_00085, MW290_20430.
(R)-3-Hydroxybutanoyl-CoA <=> Acetoacetyl-CoA. (R)-3-Hydroxybutanoyl-CoA + NADP+ <=> Acetoacetyl-CoA + NADPH + H+ (R01977, EC 1.1.1.36). Catalysed by acetoacetyl-CoA reductase: phbB (MW290_04385), MW290_15515, phbB (MW290_19600).
(R)-3-Hydroxybutanoyl-CoA <=> Poly-beta-hydroxybutyrate. n (R)-3-Hydroxybutanoyl-CoA <=> Poly-beta-hydroxybutyrate + n CoA (R04254, EC 2.3.1.304). Catalysed by poly[(R)-3-hydroxyalkanoate] polymerase subunit PhaC: MW290_01215, phaC (MW290_04395), phaC (MW290_19590).
Poly-beta-hydroxybutyrate <=> (R)-3-((R)-3-Hydroxybutanoyloxy)butanoate. Poly-beta-hydroxybutyrate + H2O <=> Poly[(R)-3-hydroxybutanoate]x + (R)-3-((R)-3-Hydroxybutanoyloxy)butanoate (R05118, EC 3.1.1.75). Catalysed by poly(3-hydroxybutyrate) depolymerase: phaZ (MW290_22765).
(R)-3-((R)-3-Hydroxybutanoyloxy)butanoate <=> (R)-3-Hydroxybutanoate. (R)-3-((R)-3-Hydroxybutanoyloxy)butanoate + H2O <=> 2 (R)-3-Hydroxybutanoate (R00048, EC 3.1.1.22). Catalysed by hydroxybutyrate-dimer hydrolase: MW290_30000.
Maleic acid <=> Fumarate (R01087, EC 5.2.1.1). Catalysed by maleate isomerase: MW290_00565, MW290_07525.
meso-2,3-Butanediol <=> (R)-Acetoin. meso-2,3-Butanediol + NAD+ <=> (R)-Acetoin + NADH + H+ (R10505, EC 1.1.1.-). Catalysed by meso-butanediol dehydrogenase / (S,S)-butanediol dehydrogenase / diacetyl reductase: MW290_02795.
